# Glycerolipid metabolism - Enterocloster clostridioformis
KEGG pathway eclf00561
Organism: Enterocloster clostridioformis (Prokaryotes > Bacteria > Clostridia > Enterocloster)
Projected from a reference pathway through KEGG orthologs, so not all of it need apply to this organism.
Only part of this genome's gene assignments is listed here.
Class: Metabolism > Lipid metabolism

[Reactions]
  Acyl phosphate + sn-Glycerol 3-phosphate => 1-Acyl-sn-glycerol 3-phosphate. Acyl phosphate + sn-Glycerol 3-phosphate <=> 1-Acyl-sn-glycerol 3-phosphate + Orthophosphate (R12241, EC 2.3.1.275). Catalysed by acyl phosphate:glycerol-3-phosphate acyltransferase: plsY (QMP25_10105).
  Glycerone => Glycerone phosphate. Phosphoenolpyruvate + Glycerone <=> Pyruvate + Glycerone phosphate (R01012, EC 2.7.1.121). Catalysed by phosphoenolpyruvate---glycerone phosphotransferase subunit DhaK: QMP25_26505, QMP25_28500; phosphoenolpyruvate---glycerone phosphotransferase subunit DhaL: QMP25_26510; phosphoenolpyruvate---glycerone phosphotransferase subunit DhaM: dhaM (QMP25_02615).
  D-Glyceraldehyde <=> D-Glycerate. D-Glyceraldehyde + NAD+ + H2O <=> D-Glycerate + NADH + H+ (R01752, EC 1.2.1.3). Catalysed by aldehyde dehydrogenase (NAD+): QMP25_18300.
  Acyl-[acyl-carrier protein] => Acyl phosphate. Acyl-[acyl-carrier protein] + Orthophosphate <=> Acyl phosphate + Acyl-carrier protein (R12240, EC 2.3.1.274). Catalysed by phosphate acyltransferase: plsX (QMP25_08850).
